Organism: Solimonas K1W22B-7, genome GCF_003428335.1 (Gammaproteobacteria); 11 of 18 orthologous groups of one pathway present.

- Glk, Glucokinase (COG0837; EC 2.7.1.2): D0B54_RS07735 (WP_117290767.1, 333 aa), D0B54_RS17420 (WP_117292544.1, 328 aa)
- Pgi, Glucose-6-phosphate isomerase (COG0166; EC 5.3.1.9): D0B54_RS13835 (WP_117291881.1, 544 aa)
- PfkA, 6-phosphofructokinase, ATP- or PPi-dependent (COG0205; EC 2.7.1.11;EC 2.7.1.90): D0B54_RS20365 (WP_117293611.1, 362 aa)
- RbsK, 6-phosphofructokinase, ribokinase family (COG0524; EC 2.7.1.11): D0B54_RS12175 (WP_117291592.1, 305 aa), D0B54_RS14305 (WP_117291969.1, 309 aa)
- Fba1, Fructose bisphosphate aldolase, class I (COG3588; EC 4.1.2.13): D0B54_RS09835 (WP_117291158.1, 337 aa)
- TpiA, Triosephosphate isomerase (COG0149; EC 5.3.1.1): D0B54_RS11090 (WP_117291391.1, 256 aa)
- GapA, Glyceraldehyde-3-phosphate dehydrogenase (COG0057; EC 1.2.1.12): D0B54_RS20680 (WP_117293719.1, 334 aa)
- Pgk, 3-phosphoglycerate kinase (COG0126; EC 2.7.2.3): D0B54_RS20675 (WP_117293717.1, 392 aa)
- GpmA, Phosphoglycerate mutase, BPG-dependent (COG0588; EC 5.4.2.11): D0B54_RS17555 (WP_117292594.1, 250 aa)
- Eno, Enolase (COG0148; EC 4.2.1.11): D0B54_RS09985 (WP_117291186.1, 431 aa)
- PykF, Pyruvate kinase (COG0469; EC 2.7.1.40): D0B54_RS01240 (WP_117288432.1, 477 aa)
Not found in this genome: Hxk (COG5026), OxdD (COG2140), Pfk2 (COG4809), Fba (COG0191), FbaB (COG1830), GpmI (COG0696), ApgM (COG3635)

Pathway or system: Glycolysis.
